Dimethylallyl diphosphate biosynthesis in Caldicellulosiruptor obsidiansis OB47

Class: Isoprenoid biosynthesis. Proteins placed by automatic annotation (unreviewed entries).

Sub-pathway: dimethylallyl diphosphate from (2E)-4-hydroxy-3-methylbutenyl diphosphate
Step 1 of 1: 4-hydroxy-3-methylbut-2-enyl diphosphate reductase (EC 1.17.7.4). Genes: ispH (COB47_1230, D9TKJ0)
  isopentenyl diphosphate + 2 oxidized [2Fe-2S]-[ferredoxin] + H2O = (2E)-4-hydroxy-3-methylbut-2-enyl diphosphate + 2 reduced [2Fe-2S]-[ferredoxin] + 2 H(+) [RHEA:24488]
  dimethylallyl diphosphate + 2 oxidized [2Fe-2S]-[ferredoxin] + H2O = (2E)-4-hydroxy-3-methylbut-2-enyl diphosphate + 2 reduced [2Fe-2S]-[ferredoxin] + 2 H(+) [RHEA:24825]
